Pyrroloquinoline quinone biosynthesis in Paracoccus chinensis

Class: Cofactor biosynthesis. Proteins placed by automatic annotation (unreviewed entries).

Member: pyrroloquinoline-quinone synthase (EC 1.3.3.11). Genes: pqqC (SAMN04487971_10361, A0A1G9ENT7)
  6-(2-amino-2-carboxyethyl)-7,8-dioxo-1,2,3,4,7,8-hexahydroquinoline-2,4-dicarboxylate + 3 O2 = pyrroloquinoline quinone + 2 H2O2 + 2 H2O + H(+) [RHEA:10692]
Member: PqqA peptide cyclase (EC 1.21.98.4). Genes: pqqE (SAMN04487971_10363, A0A1G9ENT8)
  [PQQ precursor protein] + S-adenosyl-L-methionine = E-Y cross-linked-[PQQ precursor protein] + 5'-deoxyadenosine + L-methionine + H(+) [RHEA:56836]
Other members. Genes: pqqB (SAMN04487971_10360, A0A1G9ENM1), SAMN04487971_10362 (A0A1G9ENW4)
